Organism: Subtercola endophyticus AK-R2A1-2, genome GCF_021044565.1 (Actinomycetota); 4 of 4 orthologous groups of one pathway present.

- ProB, Glutamate 5-kinase (COG0263; EC 2.7.2.11): LQ955_RS08985 (WP_231027821.1, 285 aa)
- ProA, Gamma-glutamyl phosphate reductase (COG0014; EC 1.2.1.41): LQ955_RS08980 (WP_231027820.1, 427 aa)
- ProC, Pyrroline-5-carboxylate reductase (COG0345; EC 1.5.1.2): LQ955_RS13580 (WP_231025038.1, 282 aa)
- OCDMu, Ornithine cyclodeaminase (COG2423; EC 4.3.1.12): LQ955_RS12880 (WP_231024920.1, 331 aa), LQ955_RS14715 (WP_231025253.1, 417 aa)

Pathway or system: Proline biosynthesis.
